Glyoxylate and dicarboxylate metabolism - Varunaivibrio sulfuroxidans
KEGG pathway vsu00630
Organism: Varunaivibrio sulfuroxidans (Prokaryotes > Bacteria > Alphaproteobacteria > Varunaivibrio)
Projected from a reference pathway through KEGG orthologs, so not all of it need apply to this organism.
Class: Metabolism > Carbohydrate metabolism

[Propanoyl-CoA metabolism, propanoyl-CoA => succinyl-CoA (module M00741, complete in this genome)]
(1) Propanoyl-CoA => (S)-Methylmalonyl-CoA. ATP + Propanoyl-CoA + HCO3- <=> ADP + Orthophosphate + (S)-Methylmalonyl-CoA (R01859, EC 6.4.1.3). Catalysed by propionyl-CoA carboxylase alpha subunit: accC (P3M64_12900); propionyl-CoA carboxylase beta subunit: P3M64_12890.
(2) (S)-Methylmalonyl-CoA => (R)-Methylmalonyl-CoA. (R)-Methylmalonyl-CoA <=> (S)-Methylmalonyl-CoA (R02765, EC 5.1.99.1). Catalysed by methylmalonyl-CoA/ethylmalonyl-CoA epimerase: mce (P3M64_03295).
(3) (R)-Methylmalonyl-CoA <=> Succinyl-CoA (R00833, EC 5.4.99.2). Catalysed by methylmalonyl-CoA mutase: scpA (P3M64_07200).

[Ethylmalonyl pathway (module M00373, partly present)]
(1) Acetyl-CoA => Acetoacetyl-CoA. 2 Acetyl-CoA <=> CoA + Acetoacetyl-CoA (R00238, EC 2.3.1.9). Catalysed by acetyl-CoA C-acetyltransferase: P3M64_07020.
(2) Acetoacetyl-CoA => (R)-3-Hydroxybutanoyl-CoA. (R)-3-Hydroxybutanoyl-CoA + NADP+ <=> Acetoacetyl-CoA + NADPH + H+ (R01977, EC 1.1.1.36). Catalysed by acetoacetyl-CoA reductase: phbB (P3M64_07025).
(3) (R)-3-Hydroxybutanoyl-CoA => Crotonoyl-CoA. (R)-3-Hydroxybutanoyl-CoA <=> Crotonoyl-CoA + H2O (R03027, EC 4.2.1.55). Catalysed by 3-hydroxybutyryl-CoA dehydratase: P3M64_10690, P3M64_05570.
(4) Crotonoyl-CoA => (2S)-Ethylmalonyl-CoA. (2S)-Ethylmalonyl-CoA + NADP+ <=> Crotonoyl-CoA + CO2 + NADPH + H+ (R09291, EC 1.3.1.85). Catalysed by crotonyl-CoA carboxylase/reductase: ccrA (P3M64_11860).
(5) (2S)-Ethylmalonyl-CoA <=> (2R)-Ethylmalonyl-CoA (R09979, EC 5.1.99.1). Catalysed by methylmalonyl-CoA/ethylmalonyl-CoA epimerase: mce.
(6) (2R)-Ethylmalonyl-CoA <=> (2S)-Methylsuccinyl-CoA (R09292, EC 5.4.99.63). Catalysed by ethylmalonyl-CoA mutase: P3M64_11865.
(7) (2S)-Methylsuccinyl-CoA => 2-Methylfumaryl-CoA. (2S)-Methylsuccinyl-CoA + Electron-transferring flavoprotein <=> 2-Methylfumaryl-CoA + Reduced electron-transferring flavoprotein (R09293, EC 1.3.8.12). Catalysed by (2S)-methylsuccinyl-CoA dehydrogenase: P3M64_11855.
(8) 2-Methylfumaryl-CoA => L-erythro-3-Methylmalyl-CoA. L-erythro-3-Methylmalyl-CoA <=> 2-Methylfumaryl-CoA + H2O (R05076, EC 4.2.1.148). Catalysed by 2-methylfumaryl-CoA hydratase: P3M64_11485.
(9) L-erythro-3-Methylmalyl-CoA => Propanoyl-CoA + Glyoxylate. Propanoyl-CoA + Glyoxylate <=> L-erythro-3-Methylmalyl-CoA (R00934, EC 4.1.3.24). Catalysed by malyl-CoA/(S)-citramalyl-CoA lyase: P3M64_12025.
(10) Glyoxylate <=> L-Malyl-CoA. L-Malyl-CoA <=> Acetyl-CoA + Glyoxylate (R00473, EC 4.1.3.24). Catalysed by malyl-CoA/(S)-citramalyl-CoA lyase: P3M64_12025.
(11) L-Malyl-CoA => (S)-Malate. Reaction R10612. No gene is listed for this step.
(12) From the product of step 9: Propanoyl-CoA => (S)-Methylmalonyl-CoA. Reaction R01859 (accC, P3M64_12890), as in step 1 of module M00741.
(13) (S)-Methylmalonyl-CoA => (R)-Methylmalonyl-CoA. Reaction R02765 (mce), as in step 2 of module M00741.
(14) (R)-Methylmalonyl-CoA => Succinyl-CoA. Reaction R00833 (scpA), as in step 3 of module M00741.

[Glyoxylate cycle (module M00012, partly present)]
(1) Acetyl-CoA + Oxaloacetate <=> Citrate. Citrate + CoA <=> Acetyl-CoA + H2O + Oxaloacetate (R00351, EC 2.3.3.1). Catalysed by citrate synthase: gltA (P3M64_03120).
(2) Citrate <=> cis-Aconitate. Citrate <=> cis-Aconitate + H2O (R01325, EC 4.2.1.3). Catalysed by aconitate hydratase: acnA (P3M64_11275).
(3) cis-Aconitate <=> Isocitrate. Isocitrate <=> cis-Aconitate + H2O (R01900, EC 4.2.1.3). Catalysed by aconitate hydratase: acnA.
(4) Isocitrate => Glyoxylate. Reaction R00479. No gene is listed for this step.
(5) Acetyl-CoA + Glyoxylate => (S)-Malate. Reaction R00473 (P3M64_12025), as in step 10 of module M00373. Then: L-Malyl-CoA + H2O <=> (S)-Malate + CoA (R10612). No gene is listed for this reaction.
(6) (S)-Malate <=> Oxaloacetate. (S)-Malate + NAD+ <=> Oxaloacetate + NADH + H+ (R00342, EC 1.1.1.37). Catalysed by malate dehydrogenase: mdh (P3M64_11515).

[Further reactions]
D-Ribulose 1,5-bisphosphate => 2-Phosphoglycolate + 3-Phospho-D-glycerate. D-Ribulose 1,5-bisphosphate + Oxygen <=> 3-Phospho-D-glycerate + 2-Phosphoglycolate (R03140, EC 4.1.1.39). Catalysed by ribulose-bisphosphate carboxylase large chain: P3M64_02615.
2-Phosphoglycolate => Glycolate. 2-Phosphoglycolate + H2O <=> Glycolate + Orthophosphate (R01334, EC 3.1.3.18). Catalysed by phosphoglycolate phosphatase: P3M64_12870, P3M64_01935, gph (P3M64_07565).
Glycolate + Oxygen <=> Glyoxylate + Hydrogen peroxide (R00475, EC 1.1.3.15). Catalysed by glycolate dehydrogenase FAD-linked subunit: P3M64_04490; glycolate dehydrogenase FAD-binding subunit: P3M64_04485; glycolate dehydrogenase iron-sulfur subunit: glcF (P3M64_04480).
Glyoxylate + L-Glutamate => 2-Oxoglutarate + Glycine. Glycine + 2-Oxoglutarate <=> Glyoxylate + L-Glutamate (R00372, EC 2.6.1.44). Catalysed by alanine-glyoxylate transaminase / serine-glyoxylate transaminase / serine-pyruvate transaminase: P3M64_02850.
Glyoxylate => Glycine. L-Alanine + Glyoxylate <=> Pyruvate + Glycine (R00369, EC 2.6.1.44). Catalysed by alanine-glyoxylate transaminase / serine-glyoxylate transaminase / serine-pyruvate transaminase: P3M64_02850.
Glycine => L-Serine. 5,10-Methylenetetrahydrofolate + Glycine + H2O <=> Tetrahydrofolate + L-Serine (R00945, EC 2.1.2.1). Catalysed by glycine hydroxymethyltransferase: P3M64_02710.
L-Serine + Glyoxylate <=> Hydroxypyruvate + Glycine (R00588, EC 2.6.1.45). Catalysed by alanine-glyoxylate transaminase / serine-glyoxylate transaminase / serine-pyruvate transaminase: P3M64_02850.
Hydroxypyruvate => D-Glycerate. D-Glycerate + NAD+ <=> Hydroxypyruvate + NADH + H+ (R01388, EC 1.1.1.26, 1.1.1.81). Catalysed by glyoxylate reductase: P3M64_08040; glyoxylate/hydroxypyruvate reductase: P3M64_08385.
Hydroxypyruvate => D-Glycerate. D-Glycerate + NADP+ <=> Hydroxypyruvate + NADPH + H+ (R01392, EC 1.1.1.79, 1.1.1.81). Catalysed by glyoxylate/hydroxypyruvate reductase: P3M64_08385.
Glycine => Ammonia. Glycine + Tetrahydrofolate + NAD+ <=> 5,10-Methylenetetrahydrofolate + Ammonia + CO2 + NADH + H+ (R01221, EC 1.4.1.27). Catalysed by glycine cleavage system P protein (glycine dehydrogenase) subunit 1: gcvPA (P3M64_13705); glycine cleavage system P protein (glycine dehydrogenase) subunit 2: gcvPB (P3M64_13700); dihydrolipoyl dehydrogenase: lpdA (P3M64_11540), lpdA (P3M64_02985); glycine cleavage system T protein (aminomethyltransferase): gcvT (P3M64_13715); glycine cleavage system H protein: gcvH (P3M64_13710).
Formate <=> CO2. Formate + NAD+ <=> H+ + CO2 + NADH (R00519, EC 1.17.1.9). Catalysed by formate dehydrogenase major subunit: P3M64_12265, fdhF (P3M64_00060); formate dehydrogenase iron-sulfur subunit: fdh3B (P3M64_12270); formate dehydrogenase subunit gamma: P3M64_12280; formate dehydrogenase beta subunit: P3M64_00055.
Glycolate <=> Glyoxylate. Glycolate + NADP+ <=> Glyoxylate + NADPH + H+ (R00465, EC 1.1.1.79). Catalysed by glyoxylate/hydroxypyruvate reductase: P3M64_08385.
Glycolate => Glyoxylate. Glycolate + Acceptor <=> Glyoxylate + Reduced acceptor (R00476, EC 1.1.99.14). Catalysed by glycolate dehydrogenase FAD-linked subunit: P3M64_04490; glycolate dehydrogenase FAD-binding subunit: P3M64_04485; glycolate dehydrogenase iron-sulfur subunit: glcF.
Glycolate <=> Glyoxylate. Glycolate + NAD+ <=> Glyoxylate + NADH + H+ (R00717, EC 1.1.1.26). Catalysed by glyoxylate reductase: P3M64_08040.
L-Glutamate => L-Glutamine. ATP + L-Glutamate + Ammonia <=> ADP + Orthophosphate + L-Glutamine (R00253, EC 6.3.1.2). Catalysed by glutamine synthetase: P3M64_12390, P3M64_12460, P3M64_12490, glnA (P3M64_02375).
D-Glycerate => 2-Phospho-D-glycerate. D-Glycerate + ATP <=> 2-Phospho-D-glycerate + ADP (R08572, EC 2.7.1.165). Catalysed by glycerate 2-kinase: P3M64_05850.
Acetate => Acetyl-CoA. ATP + Acetate + CoA <=> AMP + Diphosphate + Acetyl-CoA (R00235, EC 6.2.1.1). Catalysed by acetyl-CoA synthetase: acs (P3M64_09525).
4-Hydroxy-2-oxoglutarate <=> Pyruvate + Glyoxylate (R00470, EC 4.1.3.42). Catalysed by 2-dehydro-3-deoxyphosphogluconate aldolase / (4S)-4-hydroxy-2-oxoglutarate aldolase: eda (P3M64_04570).
N-Formylderivatives => Formate. Formamide + H2O <=> Formate + Ammonia (R00524, EC 3.5.1.49). Catalysed by formamidase: P3M64_01650.

[Modules complete in this genome]
Propanoyl-CoA metabolism, propanoyl-CoA => succinyl-CoA (M00741)
Glycine cleavage system (M00621)
